Glycerol degradation via glycerol kinase pathway in Blautia hydrogenotrophica DSM 10507

Class: Polyol metabolism. Proteins placed by automatic annotation (unreviewed entries).

Sub-pathway: sn-glycerol 3-phosphate from glycerol
Step 1 of 1: glycerol kinase (EC 2.7.1.30). Genes: glpK (RUMHYD_02566, C0CNW5)
  glycerol + ATP = sn-glycerol 3-phosphate + ADP + H(+) [RHEA:21644]
